# Fatty acid elongation - Antennarius striatus (striated frogfish)
KEGG pathway astr00062
Organism: Antennarius striatus (striated frogfish) (Eukaryotes > Animals > Fishes > other Teleostei)
Derived from the reference map by orthology, which does not show that the pathway is active here.
Class: Metabolism > Lipid metabolism

[Fatty acid elongation in mitochondria (module M00085, complete in this genome)]
(1) Acyl-CoA + Acetyl-CoA => 3-Oxoacyl-CoA. Acyl-CoA + Acetyl-CoA <=> CoA + 3-Oxoacyl-CoA (R00391, EC 2.3.1.16). Catalysed by acetyl-CoA acyltransferase 2: acaa2 (137592478); acetyl-CoA acyltransferase: hadhb (137613297).
(2) 3-Oxoacyl-CoA <=> (3S)-3-Hydroxyacyl-CoA. (3S)-3-Hydroxyacyl-CoA + NAD+ <=> 3-Oxoacyl-CoA + NADH + H+ (R01778, EC 1.1.1.211, 1.1.1.35). Catalysed by 3-hydroxyacyl-CoA dehydrogenase: hadh (137600116); enoyl-CoA hydratase / long-chain 3-hydroxyacyl-CoA dehydrogenase: hadhab (137610674).
(3) (3S)-3-Hydroxyacyl-CoA <=> trans-2,3-Dehydroacyl-CoA. (3S)-3-Hydroxyacyl-CoA <=> trans-2,3-Dehydroacyl-CoA + H2O (R02685, EC 4.2.1.17). Catalysed by enoyl-CoA hydratase: echs1 (137603710); enoyl-CoA hydratase / long-chain 3-hydroxyacyl-CoA dehydrogenase: hadhab.
(4) trans-2,3-Dehydroacyl-CoA => Acyl-CoA. Acyl-CoA + NADP+ <=> trans-2,3-Dehydroacyl-CoA + NADPH + H+ (R07162, EC 1.3.1.38). Catalysed by mitochondrial enoyl-[acyl-carrier protein] reductase / trans-2-enoyl-CoA reductase: mecr (137601688).
(5) From the substrate of step 1: Butanoyl-CoA + Acetyl-CoA => 3-Oxohexanoyl-CoA. Acetyl-CoA + Butanoyl-CoA <=> CoA + 3-Oxohexanoyl-CoA (R01177, EC 2.3.1.16). Catalysed by acetyl-CoA acyltransferase 2: acaa2; acetyl-CoA acyltransferase: hadhb.
(6) 3-Oxohexanoyl-CoA <=> (S)-Hydroxyhexanoyl-CoA. (S)-Hydroxyhexanoyl-CoA + NAD+ <=> 3-Oxohexanoyl-CoA + NADH + H+ (R04748, EC 1.1.1.211, 1.1.1.35). Catalysed by 3-hydroxyacyl-CoA dehydrogenase: hadh; enoyl-CoA hydratase / long-chain 3-hydroxyacyl-CoA dehydrogenase: hadhab.
(7) (S)-Hydroxyhexanoyl-CoA <=> trans-Hex-2-enoyl-CoA. (S)-Hydroxyhexanoyl-CoA <=> trans-Hex-2-enoyl-CoA + H2O (R04749, EC 4.2.1.17). Catalysed by enoyl-CoA hydratase: echs1; enoyl-CoA hydratase / long-chain 3-hydroxyacyl-CoA dehydrogenase: hadhab.
(8) trans-Hex-2-enoyl-CoA => Hexanoyl-CoA. trans-Hex-2-enoyl-CoA + NADPH + H+ <=> Hexanoyl-CoA + NADP+ (R06985, EC 1.3.1.38). Catalysed by mitochondrial enoyl-[acyl-carrier protein] reductase / trans-2-enoyl-CoA reductase: mecr.
(9) Hexanoyl-CoA + Acetyl-CoA => 3-Oxooctanoyl-CoA. Hexanoyl-CoA + Acetyl-CoA <=> CoA + 3-Oxooctanoyl-CoA (R04747, EC 2.3.1.16). Catalysed by acetyl-CoA acyltransferase 2: acaa2; acetyl-CoA acyltransferase: hadhb.
(10) 3-Oxooctanoyl-CoA <=> (S)-3-Hydroxyoctanoyl-CoA. (S)-3-Hydroxyoctanoyl-CoA + NAD+ <=> 3-Oxooctanoyl-CoA + NADH + H+ (R04745, EC 1.1.1.211, 1.1.1.35). Catalysed by 3-hydroxyacyl-CoA dehydrogenase: hadh; enoyl-CoA hydratase / long-chain 3-hydroxyacyl-CoA dehydrogenase: hadhab.
(11) (S)-3-Hydroxyoctanoyl-CoA <=> trans-Oct-2-enoyl-CoA. (S)-3-Hydroxyoctanoyl-CoA <=> trans-Oct-2-enoyl-CoA + H2O (R04746, EC 4.2.1.17). Catalysed by enoyl-CoA hydratase: echs1; enoyl-CoA hydratase / long-chain 3-hydroxyacyl-CoA dehydrogenase: hadhab.
(12) trans-Oct-2-enoyl-CoA => Octanoyl-CoA. Octanoyl-CoA + NADP+ <=> trans-Oct-2-enoyl-CoA + NADPH + H+ (R03776, EC 1.3.1.38). Catalysed by mitochondrial enoyl-[acyl-carrier protein] reductase / trans-2-enoyl-CoA reductase: mecr.
(13) Octanoyl-CoA + Acetyl-CoA => 3-Oxodecanoyl-CoA. Octanoyl-CoA + Acetyl-CoA <=> CoA + 3-Oxodecanoyl-CoA (R03778, EC 2.3.1.16). Catalysed by acetyl-CoA acyltransferase 2: acaa2; acetyl-CoA acyltransferase: hadhb.
(14) 3-Oxodecanoyl-CoA <=> (S)-Hydroxydecanoyl-CoA. (S)-Hydroxydecanoyl-CoA + NAD+ <=> 3-Oxodecanoyl-CoA + NADH + H+ (R04743, EC 1.1.1.211, 1.1.1.35). Catalysed by 3-hydroxyacyl-CoA dehydrogenase: hadh; enoyl-CoA hydratase / long-chain 3-hydroxyacyl-CoA dehydrogenase: hadhab.
(15) (S)-Hydroxydecanoyl-CoA <=> trans-Dec-2-enoyl-CoA. (S)-Hydroxydecanoyl-CoA <=> trans-Dec-2-enoyl-CoA + H2O (R04744, EC 4.2.1.17). Catalysed by enoyl-CoA hydratase: echs1; enoyl-CoA hydratase / long-chain 3-hydroxyacyl-CoA dehydrogenase: hadhab.
(16) trans-Dec-2-enoyl-CoA => Decanoyl-CoA. Decanoyl-CoA + NADP+ <=> trans-Dec-2-enoyl-CoA + NADPH + H+ (R04753, EC 1.3.1.38). Catalysed by mitochondrial enoyl-[acyl-carrier protein] reductase / trans-2-enoyl-CoA reductase: mecr.
(17) Decanoyl-CoA + Acetyl-CoA => 3-Oxododecanoyl-CoA. Decanoyl-CoA + Acetyl-CoA <=> CoA + 3-Oxododecanoyl-CoA (R04742, EC 2.3.1.16). Catalysed by acetyl-CoA acyltransferase 2: acaa2; acetyl-CoA acyltransferase: hadhb.
(18) 3-Oxododecanoyl-CoA <=> (S)-3-Hydroxydodecanoyl-CoA. (S)-3-Hydroxydodecanoyl-CoA + NAD+ <=> 3-Oxododecanoyl-CoA + NADH + H+ (R04741, EC 1.1.1.211, 1.1.1.35). Catalysed by 3-hydroxyacyl-CoA dehydrogenase: hadh; enoyl-CoA hydratase / long-chain 3-hydroxyacyl-CoA dehydrogenase: hadhab.
(19) (S)-3-Hydroxydodecanoyl-CoA <=> 2-trans-Dodecenoyl-CoA. (S)-3-Hydroxydodecanoyl-CoA <=> 2-trans-Dodecenoyl-CoA + H2O (R04170, EC 4.2.1.17). Catalysed by enoyl-CoA hydratase: echs1; enoyl-CoA hydratase / long-chain 3-hydroxyacyl-CoA dehydrogenase: hadhab.
(20) 2-trans-Dodecenoyl-CoA => Lauroyl-CoA. Lauroyl-CoA + NADP+ <=> 2-trans-Dodecenoyl-CoA + NADPH + H+ (R03856, EC 1.3.1.38). Catalysed by mitochondrial enoyl-[acyl-carrier protein] reductase / trans-2-enoyl-CoA reductase: mecr.
(21) Lauroyl-CoA + Acetyl-CoA => 3-Oxotetradecanoyl-CoA. Lauroyl-CoA + Acetyl-CoA <=> CoA + 3-Oxotetradecanoyl-CoA (R03858, EC 2.3.1.16). Catalysed by acetyl-CoA acyltransferase 2: acaa2; acetyl-CoA acyltransferase: hadhb.
(22) 3-Oxotetradecanoyl-CoA <=> (S)-3-Hydroxytetradecanoyl-CoA. (S)-3-Hydroxytetradecanoyl-CoA + NAD+ <=> 3-Oxotetradecanoyl-CoA + NADH (R04739, EC 1.1.1.211, 1.1.1.35). Catalysed by 3-hydroxyacyl-CoA dehydrogenase: hadh; enoyl-CoA hydratase / long-chain 3-hydroxyacyl-CoA dehydrogenase: hadhab.
(23) (S)-3-Hydroxytetradecanoyl-CoA <=> trans-Tetradec-2-enoyl-CoA. (S)-3-Hydroxytetradecanoyl-CoA <=> trans-Tetradec-2-enoyl-CoA + H2O (R04740, EC 4.2.1.17). Catalysed by enoyl-CoA hydratase: echs1; enoyl-CoA hydratase / long-chain 3-hydroxyacyl-CoA dehydrogenase: hadhab.
(24) trans-Tetradec-2-enoyl-CoA => Tetradecanoyl-CoA. Tetradecanoyl-CoA + NADP+ <=> trans-Tetradec-2-enoyl-CoA + NADPH + H+ (R03989, EC 1.3.1.38). Catalysed by mitochondrial enoyl-[acyl-carrier protein] reductase / trans-2-enoyl-CoA reductase: mecr.
(25) Tetradecanoyl-CoA + Acetyl-CoA => 3-Oxopalmitoyl-CoA. Tetradecanoyl-CoA + Acetyl-CoA <=> CoA + 3-Oxopalmitoyl-CoA (R03991, EC 2.3.1.16). Catalysed by acetyl-CoA acyltransferase 2: acaa2; acetyl-CoA acyltransferase: hadhb.
(26) 3-Oxopalmitoyl-CoA <=> (S)-3-Hydroxyhexadecanoyl-CoA. (S)-3-Hydroxyhexadecanoyl-CoA + NAD+ <=> 3-Oxopalmitoyl-CoA + NADH + H+ (R04737, EC 1.1.1.211, 1.1.1.35). Catalysed by 3-hydroxyacyl-CoA dehydrogenase: hadh; enoyl-CoA hydratase / long-chain 3-hydroxyacyl-CoA dehydrogenase: hadhab.
(27) (S)-3-Hydroxyhexadecanoyl-CoA <=> trans-Hexadec-2-enoyl-CoA. (S)-3-Hydroxyhexadecanoyl-CoA <=> trans-Hexadec-2-enoyl-CoA + H2O (R04738, EC 4.2.1.17). Catalysed by enoyl-CoA hydratase: echs1; enoyl-CoA hydratase / long-chain 3-hydroxyacyl-CoA dehydrogenase: hadhab.
(28) trans-Hexadec-2-enoyl-CoA => Palmitoyl-CoA. Palmitoyl-CoA + NADP+ <=> trans-Hexadec-2-enoyl-CoA + NADPH + H+ (R01278, EC 1.3.1.38). Catalysed by mitochondrial enoyl-[acyl-carrier protein] reductase / trans-2-enoyl-CoA reductase: mecr.

[Further reactions]
Palmitoyl-CoA => Hexadecanoic acid. Palmitoyl-CoA + H2O <=> CoA + Hexadecanoic acid (R01274, EC 3.1.2.2, 3.1.2.22). Catalysed by acyl-coenzyme A thioesterase 1/2/4: 137602419, 137612175, 137612402, 137612640, 137612673, 137612674, 137612715, 137612746, 137612776, 137612783, 137613445, acot20 (137613512), 137613771; palmitoyl-protein thioesterase: 137601136, ppt1 (137606917), ppt2b (137607205); acyl-coenzyme A thioesterase 7: acot7 (137589090).
Malonyl-CoA + Very-long-chain acyl-CoA => Very-long-chain 3-oxoacyl-CoA. Very-long-chain acyl-CoA + Malonyl-CoA <=> Very-long-chain 3-oxoacyl-CoA + CO2 + CoA (R10825, EC 2.3.1.199). Catalysed by elongation of very long chain fatty acids protein 6: 137588554, elovl6 (137602661), 137603324; elongation of very long chain fatty acids protein 5: elovl5 (137603621); elongation of very long chain fatty acids protein 1: elovl1b (137598635), elovl1a (137612153); elongation of very long chain fatty acids protein 4: elovl8b (137598489), elovl4a (137601890), elovl8a (137612152), elovl4b (137613582); elongation of very long chain fatty acids protein 7: elovl7a (137592275).
Very-long-chain 3-oxoacyl-CoA => Very-long-chain (3R)-3-hydroxyacyl-CoA. Very-long-chain (3R)-3-hydroxyacyl-CoA + NADP+ <=> Very-long-chain 3-oxoacyl-CoA + NADPH + H+ (R10826, EC 1.1.1.330). Catalysed by 17beta-estradiol 17-dehydrogenase / very-long-chain 3-oxoacyl-CoA reductase: hsd17b12a (137594487), hsd17b12b (137596909), hsd20b2 (137605916).
Very-long-chain (3R)-3-hydroxyacyl-CoA => Very-long-chain trans-2,3-dehydroacyl-CoA. Very-long-chain (3R)-3-hydroxyacyl-CoA <=> Very-long-chain trans-2,3-dehydroacyl-CoA + H2O (R10827, EC 4.2.1.134). Catalysed by very-long-chain (3R)-3-hydroxyacyl-CoA dehydratase: hacd4 (137590253), 137593578, hacd3 (137593804), hacd2 (137604612), hacd1 (137614156).
Very-long-chain trans-2,3-dehydroacyl-CoA => Long-chain acyl-CoA. Very-long-chain acyl-CoA + NADP+ <=> Very-long-chain trans-2,3-dehydroacyl-CoA + NADPH + H+ (R10828, EC 1.3.1.93). Catalysed by very-long-chain enoyl-CoA reductase: tecrb (137599822), 137609607.
Long-chain acyl-CoA => Long-chain fatty acid. Long-chain acyl-CoA + H2O <=> Long-chain fatty acid + CoA (R09450, EC 3.1.2.2). Catalysed by acyl-coenzyme A thioesterase 1/2/4: 137602419, 137612175, 137612402, 137612640, 137612673, 137612674, 137612715, 137612746, 137612776, 137612783, 137613445, acot20, 137613771; acyl-coenzyme A thioesterase THEM4: them4 (137601651); acyl-coenzyme A thioesterase 7: acot7; acyl-coenzyme A thioesterase MBLAC2: mblac2 (137593238).

[Modules complete in this genome]
Fatty acid elongation in endoplasmic reticulum (M00415)
Fatty acid elongation in mitochondria (M00085)
